EMBL GEMs Rhodococcus yunnanensis NBRC 103083: Vitamins and Cofactor Biosynthesis
Organism: Rhodococcus yunnanensis NBRC 103083
6 reactions and 4 genes.
The model file names no subsystems; reactions are grouped by the subsystem or pathway that their identifiers have in BiGG, VMH, KEGG or MetaCyc, so a group may be only a fragment of its pathway.

1. Acyl Carrier Protein Synthase (ACPS), EC 3.6.1.-
   Coenzyme A + H2O → 2 H+ + Pantetheine 4'-phosphate + Adenosine 3',5'-bisphosphate  (cytosol)
   Genes: WP_084727240.1

2. Hydroxymethylpyrimidine kinase (CTP) (HMPK2)
   4-Amino-5-hydroxymethyl-2-methylpyrimidine + CTP → 4-Amino-2-methyl-5-phosphomethylpyrimidine + CDP + H+  (cytosol)
   Genes: WP_072803979.1

3. Hydroxymethylpyrimidine kinase (UTP) (HMPK3)
   4-Amino-5-hydroxymethyl-2-methylpyrimidine + UTP → 4-Amino-2-methyl-5-phosphomethylpyrimidine + H+ + UDP  (cytosol)
   Genes: WP_072803979.1

4. Hydroxymethylpyrimidine kinase (GTP) (HMPK4)
   4-Amino-5-hydroxymethyl-2-methylpyrimidine + GTP → 4-Amino-2-methyl-5-phosphomethylpyrimidine + GDP + H+  (cytosol)
   Genes: WP_072803979.1

5. 2C-methyl-D-erythritol 2,4 cyclodiphosphate dehydratase (MECDPDH4)
   2-C-methyl-D-erythritol 2,4-cyclodiphosphate + H+ + Ferredoxin (reduced form 4:2) → 1-hydroxy-2-methyl-2-(E)-butenyl 4-diphosphate + H2O + Ferredoxin (oxidized form 4:2)  (cytosol)
   Genes: WP_072802133.1

6. Phosphopantothenate-cysteine ligase (PPNCL), EC 6.3.2.5
   D-4'-Phosphopantothenate + CTP + L-Cysteine → N-((R)-4-Phosphopantothenoyl)-L-cysteine + CDP + H+ + Phosphate  (cytosol)
   Genes: WP_084727139.1